DNA replication - Sporosarcina pasteurii
KEGG pathway spae03030
Organism: Sporosarcina pasteurii (Prokaryotes > Bacteria > Bacilli > Sporosarcina)
The steps and any description are KEGG's general ones. This genome's genes are matched to them by orthology.
Only part of this genome's gene assignments is listed here.
Class: Genetic Information Processing > Replication and repair

A complex network of interacting proteins and enzymes is required for DNA replication. Generally, DNA replication follows a multistep enzymatic pathway. At the DNA replication fork, a DNA helicase (DnaB or MCM complex) precedes the DNA synthetic machinery and unwinds the duplex parental DNA in cooperation with the SSB or RPA. On the leading strand, replication occurs continuously in a 5 to 3 direction, whereas on the lagging strand, DNA replication occurs discontinuously by synthesis and joining of short Okazaki fragments. In prokaryotes, the leading strand replication apparatus consists of a DNA polymerase (pol III core), a sliding clamp (beta), and a clamp loader (gamma delta complex). The DNA primase (DnaG) is needed to form RNA primers. Normally, during replication of the lagging-strand DNA template, an RNA primer is removed either by an RNase H or by the 5 to 3 exonuclease activity of DNA pol I, and the DNA ligase joins the Okazaki fragments. In eukaryotes, three DNA polymerases (alpha, delta, and epsilon) have been identified. DNA primase forms a permanent complex with DNA polymerase alpha. PCNA and RFC function as a clamp and a clamp loader. FEN 1 and RNase H1 remove the RNA from the Okazaki fragments and DNA ligase I joins the DNA.

Genes:
- ligA (E2C16_00055): NAD-dependent DNA ligase LigA [K01972; EC 6.5.1.2]
- E2C16_03715: replicative DNA helicase [K02314; EC 5.6.2.3]
- E2C16_03885: DNA helicase [K02314; EC 5.6.2.3]
- dnaB (E2C16_13495): replicative DNA helicase [K02314; EC 5.6.2.3]
- E2C16_15445: DNA helicase [K02314; EC 5.6.2.3]
- E2C16_06345: DNA primase [K02316; EC 2.7.7.101]
- polA (E2C16_02815): DNA polymerase I [K02335; EC 2.7.7.7]
- dnaE (E2C16_02735): DNA polymerase III subunit alpha [K02337; EC 2.7.7.7]
- dnaN (E2C16_13375): DNA polymerase III subunit beta [K02338; EC 2.7.7.7]
- holA (E2C16_06510): DNA polymerase III subunit delta [K02340; EC 2.7.7.7]
- holB (E2C16_13180): DNA polymerase III subunit delta' [K02341; EC 2.7.7.7]
- E2C16_11390: 3'-5' exonuclease [K02342; EC 2.7.7.7]
- E2C16_12755: 3'-5' exonuclease [K02342; EC 2.7.7.7]
- dnaX (E2C16_13240): DNA polymerase III subunit gamma/tau [K02343; EC 2.7.7.7]
- ssb (E2C16_11425): single-stranded DNA-binding protein [K03111]
- ssb (E2C16_13470): single-stranded DNA-binding protein [K03111]
- E2C16_04555: reverse transcriptase-like protein [K03469; EC 3.1.26.4]
- E2C16_06690: reverse transcriptase-like protein [K03469; EC 3.1.26.4]
- E2C16_08715: ribonuclease HII [K03470; EC 3.1.26.4]
- E2C16_03050: ribonuclease HIII [K03471; EC 3.1.26.4]
- E2C16_08445: PolC-type DNA polymerase III [K03763; EC 2.7.7.7]
